Purine salvage in Owenweeksia hongkongensis DSM 17368

Genome GCF_000236705.1 (Bacteroidota); 2 of 5 orthologous groups present.

- XapA, Purine nucleoside phosphorylase (COG0005; EC 2.4.2.1): OWEHO_RS10610 (WP_014202472.1, 270 aa)
  (1) a purine D-ribonucleoside + phosphate = a purine nucleobase + alpha-D-ribose 1-phosphate. (2) a purine 2'-deoxy-D-ribonucleoside + phosphate = a purine nucleobase + 2-deoxy-alpha-D-ribose 1-phosphate
- Apt, Adenine/guanine phosphoribosyltransferases (COG0503; EC 2.4.2.7): OWEHO_RS13390 (WP_014203025.1, 174 aa)
  AMP + diphosphate = 5-phospho-alpha-D-ribose 1-diphosphate + adenine
Not found in this genome: DeoD (COG0813), HptA (COG0634), Hpt1 (COG2236)
